MapMan bin: RNA biosynthesis > RNA polymerase II-dependent transcription > transcription elongation > ELONGATOR transcription elongation complex > component ELP5
Species: Gossypium hirsutum
Database: MapMan bin assignment (PLAZA 5.0)
Identifier: 15.3.5.2.5
Parent bin: RNA biosynthesis > RNA polymerase II-dependent transcription > transcription elongation > ELONGATOR transcription elongation complex

Genes assigned to this bin (8):
Gohir.A12G053400, Gohir.A12G000400, Gohir.1Z049310, Gohir.A09G249300, Gohir.A06G000200, Gohir.D12G052100, Gohir.A01G231820, Gohir.D03G000201
